A KEGG organism pathway
Organism: Xenorhabdus bovienii CS03 (Prokaryotes > Bacteria > Enterobacteria > Xenorhabdus)
Projected from a reference pathway through KEGG orthologs, so not all of it need apply to this organism.

Reaction sequence 1:
Step 1: Phenylacetic acid => Phenylacetyl-CoA. ATP + Phenylacetic acid + CoA <=> AMP + Diphosphate + Phenylacetyl-CoA (R02539, EC 6.2.1.30). Catalysed by phenylacetate-CoA ligase: paaK (XBW1_0154).
Step 2: Phenylacetyl-CoA => 2-(1,2-Epoxy-1,2-dihydrophenyl)acetyl-CoA. Phenylacetyl-CoA + Oxygen + NADPH + H+ <=> 2-(1,2-Epoxy-1,2-dihydrophenyl)acetyl-CoA + H2O + NADP+ (R09838, EC 1.14.13.149). Catalysed by ring-1,2-phenylacetyl-CoA epoxidase subunit PaaA: paaA (XBW1_0164); ring-1,2-phenylacetyl-CoA epoxidase subunit PaaB: paaB (XBW1_0163); ring-1,2-phenylacetyl-CoA epoxidase subunit PaaC: paaC (XBW1_0162); ring-1,2-phenylacetyl-CoA epoxidase subunit PaaD: paaD (XBW1_0161); ring-1,2-phenylacetyl-CoA epoxidase subunit PaaE: paaE (XBW1_0160).
Step 3: 2-(1,2-Epoxy-1,2-dihydrophenyl)acetyl-CoA <=> 2-Oxepin-2(3H)-ylideneacetyl-CoA (R09837, EC 5.3.3.18). Catalysed by 2-(1,2-epoxy-1,2-dihydrophenyl)acetyl-CoA isomerase: paaG (XBW1_0158).
Step 4: 2-Oxepin-2(3H)-ylideneacetyl-CoA => 3-Oxo-5,6-dehydrosuberyl-CoA semialdehyde. 2-Oxepin-2(3H)-ylideneacetyl-CoA + H2O <=> 3-Oxo-5,6-dehydrosuberyl-CoA semialdehyde (R09836, EC 3.3.2.12). Catalysed by oxepin-CoA hydrolase / 3-oxo-5,6-dehydrosuberyl-CoA semialdehyde dehydrogenase: maoC (XBW1_0165).
Step 5: 3-Oxo-5,6-dehydrosuberyl-CoA semialdehyde => 3-Oxo-5,6-dehydrosuberyl-CoA. 3-Oxo-5,6-dehydrosuberyl-CoA semialdehyde + NADP+ + H2O <=> 3-Oxo-5,6-dehydrosuberyl-CoA + NADPH + H+ (R09820, EC 1.2.1.91). Catalysed by oxepin-CoA hydrolase / 3-oxo-5,6-dehydrosuberyl-CoA semialdehyde dehydrogenase: maoC.
Step 6: 3-Oxo-5,6-dehydrosuberyl-CoA => 5-Carboxy-2-pentenoyl-CoA. 3-Oxo-5,6-dehydrosuberyl-CoA + CoA <=> 5-Carboxy-2-pentenoyl-CoA + Acetyl-CoA (R09839, EC 2.3.1.223). Catalysed by 3-oxo-5,6-didehydrosuberyl-CoA/3-oxoadipyl-CoA thiolase: paaJ (XBW1_0155); 2-(1,2-epoxy-1,2-dihydrophenyl)acetyl-CoA isomerase: paaG.
Step 7: 5-Carboxy-2-pentenoyl-CoA => (3S)-3-Hydroxyadipyl-CoA. 5-Carboxy-2-pentenoyl-CoA + H2O <=> (3S)-3-Hydroxyadipyl-CoA (R06942, EC 4.2.1.17). Catalysed by enoyl-CoA hydratase: paaF (XBW1_0159).
Step 8: (3S)-3-Hydroxyadipyl-CoA => 3-Oxoadipyl-CoA. (3S)-3-Hydroxyadipyl-CoA + NAD+ <=> 3-Oxoadipyl-CoA + NADH + H+ (R06941, EC 1.1.1.157). Catalysed by 3-hydroxybutyryl-CoA dehydrogenase: paaH (XBW1_0157), xcnB (XBW1_0726), hbd (XBW1_2552).
Step 9: 3-Oxoadipyl-CoA => Succinyl-CoA. Succinyl-CoA + Acetyl-CoA <=> CoA + 3-Oxoadipyl-CoA (R00829, EC 2.3.1.174). Catalysed by 3-oxo-5,6-didehydrosuberyl-CoA/3-oxoadipyl-CoA thiolase: paaJ.

Further reactions:
Phenylacetyl-CoA => Phenylacetic acid. Phenylacetyl-CoA + H2O <=> Phenylacetic acid + CoA (R09840, EC 3.1.2.-). Catalysed by acyl-CoA thioesterase: paaI (XBW1_0156).
Phenylpyruvate <=> L-Phenylalanine. L-Phenylalanine + 2-Oxoglutarate <=> Phenylpyruvate + L-Glutamate (R00694, EC 2.6.1.1, 2.6.1.57, 2.6.1.9). Catalysed by aspartate aminotransferase: XBW1_mp0175; aspartate aminotransferase: aspC (XBW1_3285); histidinol-phosphate aminotransferase: XBW1_3298, hisC (XBW1_3373); aromatic-amino-acid transaminase: tyrB (XBW1_4111).
D-Phenylalanine => Phenylpyruvate. D-Phenylalanine + H2O + Quinone <=> Phenylpyruvate + Ammonia + Hydroquinone (R01374, EC 1.4.5.1). Catalysed by D-amino-acid dehydrogenase: dadA (XBW1_2248).
Phenylacetaldehyde <=> Phenylacetic acid. Phenylacetaldehyde + NAD+ + H2O <=> Phenylacetic acid + NADH + H+ (R02536, EC 1.2.1.39). Catalysed by phenylacetaldehyde dehydrogenase: feaB (XBW1_1135).
2-Phenylacetamide => Phenylacetic acid. 2-Phenylacetamide + H2O <=> Phenylacetic acid + Ammonia (R02540, EC 3.5.1.4). Catalysed by amidase: XBW1_4469.
L-Phenylalanine => N-Acetyl-L-phenylalanine. Acetyl-CoA + L-Phenylalanine <=> CoA + N-Acetyl-L-phenylalanine (R00693, EC 2.3.1.53). Catalysed by L-phenylalanine/L-methionine N-acetyltransferase: yhhY (XBW1_2900).
Phenylethyl alcohol <=> Phenylacetaldehyde. Phenylethyl alcohol + NAD+ <=> Phenylacetaldehyde + NADH + H+ (R02611, EC 1.1.1.90). Catalysed by aryl-alcohol dehydrogenase: xylB (XBW1_0604).

Compounds on the reference map, across all species:
Pyruvate; Acetyl-CoA; Succinate; L-Phenylalanine; L-Tyrosine; Acetaldehyde; Succinyl-CoA; Fumarate; Phenylpyruvate; trans-Cinnamate; Benzoyl-CoA; Phenylacetyl-CoA; 2-Hydroxy-2,4-pentadienoate; Phenylacetaldehyde; 4-Hydroxyphenylacetate; 3-(2-Hydroxyphenyl)propanoate; trans-2-Hydroxycinnamate; alpha-Oxo-benzeneacetic acid; 3-Oxoadipyl-CoA; D-Phenylalanine; 2-Phenylacetamide; 2-Hydroxy-3-phenylpropenoate; N-Acetyl-L-phenylalanine; 4-Hydroxy-2-oxopentanoate; 3-(2,3-Dihydroxyphenyl)propanoate; Phenylacetylglutamine; 2-Hydroxy-6-oxonona-2,4-diene-1,9-dioate; Phenethylamine; 3-Hydroxyphenylacetate; Phenylacetylglycine; Phenyllactate; Phenylpropanoate; 2-Hydroxyphenylacetate; Phenylethyl alcohol; 2,6-Dihydroxyphenylacetate; Phenylacetic acid; 3-(3-Hydroxyphenyl)propanoic acid; cis-3-(Carboxy-ethyl)-3,5-cyclo-hexadiene-1,2-diol; trans-3-Hydroxycinnamate; cis-3-(3-Carboxyethenyl)-3,5-cyclohexadiene-1,2-diol; trans-2,3-Dihydroxycinnamate; 2-Hydroxy-6-ketononatrienedioate; 5-Carboxy-2-pentenoyl-CoA; (3S)-3-Hydroxyadipyl-CoA; Phenylglyoxylyl-CoA; 3-Oxo-5,6-dehydrosuberyl-CoA; 3-Oxo-5,6-dehydrosuberyl-CoA semialdehyde; 2-Oxepin-2(3H)-ylideneacetyl-CoA; 2-(1,2-Epoxy-1,2-dihydrophenyl)acetyl-CoA

Name of this pathway: Phenylalanine metabolism - Xenorhabdus bovienii CS03
KEGG pathway xbv00360
Class: Metabolism > Amino acid metabolism

Modules complete in this genome:
Phenylacetate degradation, phenylaxetate => acetyl-CoA/succinyl-CoA (M00878)

Related pathways:
Glycolysis / Gluconeogenesis; Citrate cycle (TCA cycle); Tyrosine metabolism; Benzoate degradation; Phenylalanine, tyrosine and tryptophan biosynthesis; Styrene degradation
